superpathway of C28 brassinosteroid biosynthesis

Organism: Oryza meridionalis
Source: OmeridionalisCyc enzyme list, placed on PMN pathways by enzyme name (computationally predicted pathway/genome database)

Steps:
1. H+ + teasterone + NADPH + dioxygen => 7-oxateasterone + NADP+ + H2O (EC 1.14.13; RXN-11537)
   no enzyme is linked to this step in the database
2. 7-oxateasterone => 7-oxatyphasterol (RXN-11539)
   no enzyme is linked to this step in the database
3. H+ + typhasterol + NADPH + dioxygen => 7-oxatyphasterol + NADP+ + H2O (EC 1.14.13; RXN-11538)
   no enzyme is linked to this step in the database
[brassinosteroid biosynthesis II]
4. campesterol => campest-4-en-3β-ol (EC 5.3.3.1; RXN-709)
   no enzyme is linked to this step in the database
5. campest-4-en-3β-ol + NAD+ => campest-4-en-3-one + NADH + H+ (EC 1.1.1.357; RXN-710)
   no enzyme is linked to this step in the database
6. H+ + campest-4-en-3-one + dioxygen + NADPH => (22α)-hydroxy-campest-4-en-3-one + H2O + NADP+ (EC 1.14.13; RXN-4231)
   enzyme: campest-4-en-3-one hydroxylase, encoded by OMERI12G06350, OMERI03G08610, OMERI04G13440
7. H+ + campesterol + dioxygen + NADPH => (22α)-hydroxy-campesterol + H2O + NADP+ (EC 1.14.13; RXN-4225)
   enzyme: campesterol,NADPH:oxygen oxidoreductase, encoded by OMERI12G06350, OMERI03G08610, OMERI04G13440
8. (22α)-hydroxy-campesterol + an oxidized electron carrier => (22α)-hydroxy-campest-4-en-3-one + a reduced two electron carrier (EC 1.1.99; RXN-4226)
   no enzyme is linked to this step in the database
9. H+ + (22α)-hydroxy-campest-4-en-3-one + NADPH => (22S,24R)-22-hydroxy-5α-ergostan-3-one + NADP+ (EC 1.3.1; RXN-4229)
   no enzyme is linked to this step in the database
   follows step 6
10. H+ + campest-4-en-3-one + NADPH => (5α)-campestan-3-one + NADP+ (EC 1.3.1; RXN-711)
   no enzyme is linked to this step in the database
   follows step 5
11. H+ + (5α)-campestan-3-one + dioxygen + NADPH => (22S,24R)-22-hydroxy-5α-ergostan-3-one + H2O + NADP+ (EC 1.14.13; RXN-4230)
   no enzyme is linked to this step in the database
12. (22S,24R)-22-hydroxy-5α-ergostan-3-one + a reduced two electron carrier => 6-deoxocathasterone + an oxidized electron carrier (EC 1.1; RXN-4228)
   no enzyme is linked to this step in the database
   follows step 9
13. (5α)-campestan-3-one + a reduced two electron carrier => campestanol + an oxidized electron carrier (EC 1.1; RXN-712)
   no enzyme is linked to this step in the database
   follows step 10
14. H+ + campestanol + dioxygen + NADPH => 6-deoxocathasterone + H2O + NADP+ (EC 1.14.13; RXN-773)
   enzyme: campestanol hydroxylase, encoded by OMERI12G06350, OMERI03G08610, OMERI04G13440
15. 6-deoxocathasterone + dioxygen + a reduced two electron carrier => 6-deoxoteasterone + H2O + an oxidized electron carrier (EC 1.14.99; RXN-774)
   enzyme: 6-deoxocathasterone hydroxylase, encoded by OMERI12G00590, OMERI12G01290
   follows step 12
16. 6-deoxoteasterone + an oxidized electron carrier => 3-dehydro-6-deoxoteasterone + a reduced two electron carrier (EC 1.1; RXN-775)
   no enzyme is linked to this step in the database
17. (22S,24R)-22-hydroxy-5α-ergostan-3-one + dioxygen + NADPH + H+ => 3-dehydro-6-deoxoteasterone + NADP+ + H2O (EC 1.14.13.112; RXN-11101)
   enzyme: (22S)-22-hydroxy-5alpha-campestan-3-one C-23 hydroxylase, encoded by OMERI04G02310
   follows step 9
18. H+ + (22α)-hydroxy-campest-4-en-3-one + NADPH + dioxygen => (22R,23R)-22,23-dihydroxy-campest-4-en-3-one + NADP+ + H2O (EC 1.14.13; RXN-11530)
   enzyme: (22S)-22-hydroxy-campest-4-en-3-one C-23 hydroxylase, encoded by OMERI04G02310
   follows step 8
19. H+ + (22α)-hydroxy-campesterol + NADPH + dioxygen => (22R,23R)-22,23-dihydroxycampesterol + NADP+ + H2O (EC 1.14.13; RXN-11529)
   enzyme: (22S)-22-hydroxy-campesterol C-23 hydroxylase, encoded by OMERI04G02310
   follows step 7
20. (22R,23R)-22,23-dihydroxycampesterol + an oxidized electron carrier => (22R,23R)-22,23-dihydroxy-campest-4-en-3-one + a reduced two electron carrier (EC 1.1.99; RXN-11533)
   no enzyme is linked to this step in the database
21. (22R,23R)-22,23-dihydroxy-campest-4-en-3-one + a reduced two electron carrier => 3-dehydro-6-deoxoteasterone + an oxidized electron carrier (EC 1.1; RXN-11534)
   no enzyme is linked to this step in the database
   follows step 18
22. 3-dehydro-6-deoxoteasterone + a reduced two electron carrier => 6-deoxotyphasterol + an oxidized electron carrier (EC 1.1; RXN-776)
   no enzyme is linked to this step in the database
   follows step 17, 16
23. a reduced two electron carrier + (22S,24R)-22-hydroxy-5α-ergostan-3-one => 3-epi-6-deoxocathasterone + an oxidized electron carrier (EC 1.1.99; RXN-11532)
   no enzyme is linked to this step in the database
   follows step 9
24. H+ + 3-epi-6-deoxocathasterone + NADPH + dioxygen => 6-deoxotyphasterol + NADP+ + H2O (EC 1.14.13; RXN-11531)
   enzyme: 3-epi-6-deoxocathasterone C-23 hydroxylase, encoded by OMERI04G02310

Genes (6): OMERI12G06350, OMERI03G08610, OMERI04G13440, OMERI12G00590, OMERI12G01290, OMERI04G02310

Identifier: PWY-6544
Sub-pathways: brassinosteroid biosynthesis II
Evidence in the reference record: experimental
References: PMID 17138693, 12529536

Summary (from the reference record of this pathway):
Brassinosteroids (BRs) are steroidal hormones that regulate the growth and development of plants. The most abundant and widely occurring BRs are C28 steroids, and among them, brassinolide (BL) is the most biologically active one. The biosynthesis pathway of BL was initially elucidated by extensive metabolic studies which suggested parallel-branched pathways, namely the early and late C-6 oxidation pathways (brassinosteroid biosynthesis I). In all plant species examined to date, the 6-deoxo intermediates are predominant indicating that the late C-6 oxidation branch is the main route. Following the identification and biochemical characterization of CYP P450s involved in BR biosynthesis, an early C-22 oxidation branch (brassinosteroid biosynthesis II) was proposed which was indicated to be the dominant route leading to BL biosynthesis. More recently, a new shortcut via C-23 hydroxylation following C-22 oxidation was demonstrated (brassinosteroid biosynthesis II). Additional modifications (for example, lactonization) of the intermediates have also been reported [PMID 18685225]. The BL biosynthesis pathway may be best represented as a grid where substantial interconnections between the different proposed routes exist [PMID 17138693, 12529536].
